Organism: Brachypodium distachyon
Source: MapMan bin assignment (PLAZA 5.0)

Genes assigned to this bin (4):
LOC100826333 Bradi1g64050 Bradi2g52882 LOC106865623

MapMan bin: External stimuli response > pathogen > defense mechanisms > WRKY33-dependent plant immunity > WRKY33-activating protein (SIB)
Identifier: 26.9.3.3.2
Parent bin: External stimuli response > pathogen > defense mechanisms > WRKY33-dependent plant immunity
